Fructose and mannose metabolism - Caldithrix abyssi
KEGG pathway caby00051
Organism: Caldithrix abyssi (Prokaryotes > Bacteria > Calditrichota > Caldithrix)
Projected from a reference pathway through KEGG orthologs, so not all of it need apply to this organism.
Class: Metabolism > Carbohydrate metabolism

[GDP-Man biosynthesis, Fru-6P => GDP-Man (module M01000, complete in this genome)]
(1) D-Fructose 6-phosphate <=> D-Mannose 6-phosphate. D-Mannose 6-phosphate <=> D-Fructose 6-phosphate (R00772, EC 5.3.1.8). Catalysed by mannose-6-phosphate isomerase: Cabys_1587; glucose/mannose-6-phosphate isomerase: Cabys_3891.
(2) D-Mannose 6-phosphate <=> D-Mannose 1-phosphate (R01818, EC 5.4.2.8). Catalysed by phosphomannomutase: Cabys_3212; phosphomannomutase / phosphoglucomutase: Cabys_3279.
(3) D-Mannose 1-phosphate => GDP-mannose. GTP + D-Mannose 1-phosphate <=> Diphosphate + GDP-mannose (R00885, EC 2.7.7.13). Catalysed by mannose-1-phosphate guanylyltransferase: Cabys_827.

[Further reactions]
- D-Fructose 6-phosphate => D-Fructose 1,6-bisphosphate. ATP + D-Fructose 6-phosphate <=> ADP + D-Fructose 1,6-bisphosphate (R00756, EC 2.7.1.11). Catalysed by ATP-dependent phosphofructokinase / diphosphate-dependent phosphofructokinase: pfp (Cabys_1204), pfkA (Cabys_1301).
- D-Fructose 1,6-bisphosphate => D-Fructose 6-phosphate. D-Fructose 1,6-bisphosphate + H2O <=> D-Fructose 6-phosphate + Orthophosphate (R00762, EC 3.1.3.11). Catalysed by fructose-1,6-bisphosphatase I: fbp (Cabys_2424).
- D-Fructose 6-phosphate <=> D-Fructose 1,6-bisphosphate. Diphosphate + D-Fructose 6-phosphate <=> Orthophosphate + D-Fructose 1,6-bisphosphate (R00764, EC 2.7.1.90). Catalysed by ATP-dependent phosphofructokinase / diphosphate-dependent phosphofructokinase: pfp, pfkA.
- D-Fructose 1,6-bisphosphate <=> D-Glyceraldehyde 3-phosphate. D-Fructose 1,6-bisphosphate <=> Glycerone phosphate + D-Glyceraldehyde 3-phosphate (R01068, EC 4.1.2.13). Catalysed by fructose-bisphosphate aldolase, class II: Cabys_2273; fructose-bisphosphate aldolase, class I: fba (Cabys_1795).
- D-Glyceraldehyde 3-phosphate <=> Glycerone phosphate (R01015, EC 5.3.1.1). Catalysed by triosephosphate isomerase (TIM): tpiA (Cabys_2740).
- D-Fructose 1-phosphate <=> Glycerone phosphate + D-Glyceraldehyde (R02568, EC 4.1.2.13). Catalysed by fructose-bisphosphate aldolase, class II: Cabys_2273; fructose-bisphosphate aldolase, class I: fba.
- D-Fructose => D-Fructose 1-phosphate. Protein N(pi)-phospho-L-histidine + D-Fructose <=> Protein histidine + D-Fructose 1-phosphate (R03232, EC 2.7.1.202). Catalysed by fructose PTS system EIIA component: Cabys_408.
- D-Mannose => D-Mannose 6-phosphate. Protein N(pi)-phospho-L-histidine + D-Mannose <=> Protein histidine + D-Mannose 6-phosphate (R02630, EC 2.7.1.191). Catalysed by mannose PTS system EIIA component: Cabys_66; mannose PTS system EIID component: Cabys_3888.
- 2-(alpha-D-Mannosyl)-3-phosphoglycerate => 2-O-(alpha-D-Mannosyl)-D-glycerate. 2-(alpha-D-Mannosyl)-3-phosphoglycerate + H2O <=> 2-O-(alpha-D-Mannosyl)-D-glycerate + Orthophosphate (R05790, EC 3.1.3.70). Catalysed by mannosyl-3-phosphoglycerate phosphatase: Cabys_738.
- L-Fuculose 1-phosphate => (S)-Lactaldehyde + Glycerone phosphate. L-Fuculose 1-phosphate <=> Glycerone phosphate + (S)-Lactaldehyde (R02262, EC 4.1.2.17). Catalysed by L-fuculose-phosphate aldolase: Cabys_1808, Cabys_1809.
- D-Allose 6-phosphate <=> D-Allulose 6-phosphate (R09030, EC 5.3.1.6). Catalysed by ribose 5-phosphate isomerase B: Cabys_2247, Cabys_4204.

[Modules complete in this genome]
- GDP-Man biosynthesis, Fru-6P => GDP-Man (M01000)
